Siroheme biosynthesis in Streptomyces himastatinicus ATCC 53653

Class: Porphyrin-containing compound metabolism. Proteins placed by automatic annotation (unreviewed entries).

Sub-pathway: sirohydrochlorin from precorrin-2
Step 1 of 1: precorrin-2 dehydrogenase (EC 1.3.1.76). Genes: SSOG_01628 (D9WQT9)
  precorrin-2 + NAD(+) = sirohydrochlorin + NADH + 2 H(+) [RHEA:15613]
